L-proline degradation into L-glutamate in Legionella waltersii

Class: Amino-acid degradation. Proteins placed by automatic annotation (unreviewed entries).

Sub-pathway: L-glutamate from L-proline
Step 2 of 2: L-glutamate gamma-semialdehyde dehydrogenase (EC 1.2.1.88); proline dehydrogenase (EC 1.5.5.2). Genes: Lwal_3215 (A0A0W1A1L6)
  L-glutamate 5-semialdehyde + NAD(+) + H2O = L-glutamate + NADH + 2 H(+) [RHEA:30235]
  L-proline + a quinone = (S)-1-pyrroline-5-carboxylate + a quinol + H(+) [RHEA:23784]
